Nucleotide metabolism > purines > ribonucleotide (RN) anabolism > glycinamide RN transformylase
Actinidia chinensis, MapMan bin assignment (PLAZA 5.0)

Identifier: 6.1.1.3
Parent bin: Nucleotide metabolism > purines > ribonucleotide (RN) anabolism

Genes assigned to this bin (2):
- Actinidia02320
- Actinidia26868
